Iron-sulfur cluster biosynthesis in Pigmentiphaga aceris

Class: Cofactor biosynthesis. Proteins placed by automatic annotation (unreviewed entries).

Member: cysteine desulfurase (EC 2.8.1.7). Genes: iscS (FXN63_08700, A0A5C0AU53)
  (sulfur carrier)-H + L-cysteine = (sulfur carrier)-SH + L-alanine [RHEA:43892]
